Interleukin-20 family signaling

Organism: Danio rerio
Source: Reactome R-DRE-8854691; GO: cytokine-mediated signaling pathway (GO:0019221)

Inferred computationally, by protein orthology, from the curated human pathway; names of forms and residue numbers follow that pathway's proteins.

Part of: Signaling by Interleukins

Evidence (PubMed): 22802649, 27577879, 25421700

Steps, following the curated links (steps without a link are placed after those that make their inputs):

Step 1: JAK1 binds IL20RA
Reaction: JAK1 [cytosol] + IL20RA [plasma membrane] => IL20RA:JAK1 [plasma membrane]
Where:
  IL20RA:JAK1 = complex of JAK1, IL20RA
Evidence (PubMed): 1662392, 16750817, 27133025
Next: step 2

Step 2: IL26 binds IL20RA:JAK1
Reaction: IL20RA:JAK1 [plasma membrane] + il10 [extracellular region] => IL26:IL20RA:JAK1 [plasma membrane]
Where:
  IL26:IL20RA:JAK1 = complex of IL20RA:JAK1, il10
Evidence (PubMed): 14764663, 16982608, 15178681, 27133025, 20462497
Next: step 4

Step 3: IL10RB binds TYK2
Reaction: Homologues of IL10RB [plasma membrane] + A0A8M3AQW8 [cytosol] => IL10RB:TYK2 [plasma membrane]
Where:
  Homologues of IL10RB = any of IL10RB, crfb4(20-325)
  IL10RB:TYK2 = complex of Homologues of IL10RB, A0A8M3AQW8
Evidence (PubMed): 7544437, 7543512, 14764663, 25004819
Next: step 4

Step 4: IL26:IL20RA complex binds IL10RB
Reaction: IL26:IL20RA:JAK1 + IL10RB:TYK2 => IL26:IL20RA:JAK1:IL10RB:TYK2
Compartment: plasma membrane
Where:
  IL26:IL20RA:JAK1:IL10RB:TYK2 = complex of IL26:IL20RA:JAK1, IL10RB:TYK2
Evidence (PubMed): 16982608, 14764663, 20462497
Next: step 5

Step 5: IL26:IL20RA:JAK1:IL10RB:TYK2 phosphorylates JAK1, TYK2
Reaction: IL26:IL20RA:JAK1:IL10RB:TYK2 [plasma membrane] + 2 ATP [cytosol] => 2 ADP [cytosol] + IL26:IL10RB:p-TYK2:IL20RA:p-JAK1 [plasma membrane]
Catalyst: IL26:IL20RA:JAK1:IL10RB:TYK2 [plasma membrane], transmembrane receptor protein tyrosine kinase activity (EC 2.7.10.1)
Where:
  IL26:IL10RB:p-TYK2:IL20RA:p-JAK1 = complex of IL10RB:p-TYK2, il10, IL20RA:p-Y1034,Y1035-JAK1
  IL10RB:p-TYK2 = complex of Homologues of IL10RB, p-TYK2 homologue A0A8M3AQW8
  p-TYK2 homologue A0A8M3AQW8: with phosphorylated residue
  IL20RA:p-Y1034,Y1035-JAK1 = complex of p-Y1034,Y1035-JAK1 (jak1), IL20RA
  p-Y1034,Y1035-JAK1 (jak1): with O4'-phospho-L-tyrosine at 1034, O4'-phospho-L-tyrosine at 1035
Evidence (PubMed): 7543512, 16982608, 14764663, 27133025, 20462497
Next: step 6

Step 6: IL26:IL10RB:p-TYK2:IL20RA:p-JAK1 binds STAT1, STAT3
Reaction: stat1a(2-750) [cytosol] + IL26:IL10RB:p-TYK2:IL20RA:p-JAK1 [plasma membrane] => IL26:IL10RB:p-TYK2:IL20RA:p-JAK1:STAT1,STAT3 [plasma membrane]
Where:
  IL26:IL10RB:p-TYK2:IL20RA:p-JAK1:STAT1,STAT3 = complex of stat1a(2-750), IL26:IL10RB:p-TYK2:IL20RA:p-JAK1
Evidence (PubMed): 23875025, 14764663, 8910398, 27133025
Next: step 7

Step 7: STAT1,STAT3 are phosphorylated by IL26:IL10RB:p-TYK2:IL20RA:p-JAK1:STAT1
Reaction: IL26:IL10RB:p-TYK2:IL20RA:p-JAK1:STAT1,STAT3 [plasma membrane] + 2 ATP [cytosol] => IL26:IL10RB:p-TYK2:IL20RA:p-JAK1:p-STAT1, p-STAT3 [plasma membrane] + 2 ADP [cytosol]
Catalyst: IL26:IL10RB:p-TYK2:IL20RA:p-JAK1:STAT1,STAT3 [plasma membrane], transmembrane receptor protein tyrosine kinase activity (EC 2.7.10.1)
Where:
  IL26:IL10RB:p-TYK2:IL20RA:p-JAK1:p-STAT1, p-STAT3 = complex of IL26:IL10RB:p-TYK2:IL20RA:p-JAK1, phospho-stat1a(2-750) {phosphorylated residue}
Evidence (PubMed): 23875025, 14764663, 8910398
Next: step 8

Step 8: p-STAT1 and p-STAT3 dissociates from IL26:IL10RB:p-TYK2:IL20RA:p-JAK1
Reaction: IL26:IL10RB:p-TYK2:IL20RA:p-JAK1:p-STAT1, p-STAT3 [plasma membrane] => IL26:IL10RB:p-TYK2:IL20RA:p-JAK1 [plasma membrane] + phospho-stat1a(2-750) {phosphorylated residue} [cytosol]
Evidence (PubMed): 23875025, 24743778, 14764663, 12626585
Next: step 18

Step 9: IFNL1:IFNLR1:JAK1:IL10RB:TYK2 phosphorylates JAK1,TYK2
Reaction: IFNL1:IFNLR1:JAK1:IL10RB:TYK2 [plasma membrane] + 2 ATP [cytosol] => IFNL1:IFNLR1:p-JAK1:IL10RB:p-TYK2 [plasma membrane] + 2 ADP [cytosol]
Catalyst: IFNL1:IFNLR1:JAK1:IL10RB:TYK2 [plasma membrane], transmembrane receptor protein tyrosine kinase activity (EC 2.7.10.1)
Where:
  IFNL1:IFNLR1:JAK1:IL10RB:TYK2 = complex of Ghost homologue of IFNL1, IFNLR1:JAK1, IL10RB:TYK2
  IFNLR1:JAK1 = complex of JAK1, Homologues of IFNLR1
  Homologues of IFNLR1 = any of crfb1(21-520), ifngr2(21-520), il10ra(21-520), ifngr1l(21-520), IFNLR1, crfb16 (il20rb)(21-520), ifngr1(21-520), il22ra2(21-520), crfb12(21-520)
  IFNL1:IFNLR1:p-JAK1:IL10RB:p-TYK2 = complex of Ghost homologue of IFNL1, IL10RB:p-TYK2, IFNLR1:p-JAK1
  IFNLR1:p-JAK1 = complex of Homologues of IFNLR1, p-JAK1 (jak1)
  p-JAK1 (jak1): with phosphorylated residue
Evidence (PubMed): 18830264, 15166220, 12469119
Next: step 10

Step 10: IFNL1:IFNLR1:p-JAK1:IL10RB:p-TYK2 phosphorylates IFNLR1
Reaction: IFNL1:IFNLR1:p-JAK1:IL10RB:p-TYK2 [plasma membrane] + ATP [cytosol] => IFNL1:p-Y343-Y517-IFNLR1:p-JAK1:IL10RB:p-TYK2 [plasma membrane] + ADP [cytosol]
Catalyst: IFNL1:IFNLR1:p-JAK1:IL10RB:p-TYK2 [plasma membrane], transmembrane receptor protein tyrosine kinase activity (EC 2.7.10.1)
Where:
  IFNL1:p-Y343-Y517-IFNLR1:p-JAK1:IL10RB:p-TYK2 = complex of Ghost homologue of IFNL1, p-Y343-Y517-IFNLR1:p-JAK1, IL10RB:p-TYK2
  p-Y343-Y517-IFNLR1:p-JAK1 = complex of Homologues of p-Y343-Y517-IFNLR1, p-JAK1 (jak1)
  Homologues of p-Y343-Y517-IFNLR1 = any of phospho-crfb1(21-520) {O4'-phospho-L-tyrosine at 343, O4'-phospho-L-tyrosine at 517}, phospho-ifngr2(21-520) {O4'-phospho-L-tyrosine at 343, O4'-phospho-L-tyrosine at 517}, phospho-il10ra(21-520) {O4'-phospho-L-tyrosine at 343, O4'-phospho-L-tyrosine at 517}, phospho-ifngr1l(21-520) {O4'-phospho-L-tyrosine at 343, O4'-phospho-L-tyrosine at 517}, phospho-ifnlr1(21-520) {O4'-phospho-L-tyrosine at 343, O4'-phospho-L-tyrosine at 517}, phospho-crfb16 (il20rb)(21-520) {O4'-phospho-L-tyrosine at 343, O4'-phospho-L-tyrosine at 517}, phospho-ifngr1(21-520) {O4'-phospho-L-tyrosine at 343, O4'-phospho-L-tyrosine at 517}, phospho-il22ra2(21-520) {O4'-phospho-L-tyrosine at 343, O4'-phospho-L-tyrosine at 517}, phospho-crfb12(21-520) {O4'-phospho-L-tyrosine at 343, O4'-phospho-L-tyrosine at 517}
Evidence (PubMed): 15166220, 12469119
Next: step 11

Step 11: IFNL1:p-Y434,Y517-IFNLR1:p-JAK1:IL10RB:p-TYK2 binds STAT1, STAT2, STAT3, STAT4, STAT5
Reaction: IFNL1:p-Y343-Y517-IFNLR1:p-JAK1:IL10RB:p-TYK2 [plasma membrane] + STAT1, STAT2, STAT3, STAT4, STAT5 [cytosol] => IFNL1:p-Y343-Y517-IFNLR1:p-JAK1:IL10RB:p-TYK2:STAT1,STAT2, STAT3, STAT4, STAT5 [plasma membrane]
Where:
  STAT1, STAT2, STAT3, STAT4, STAT5 = any of stat1a(2-750), STAT2, STAT4, STAT5
  STAT5 = any of Homologues of STAT5A, stat5a(1-787)
  Homologues of STAT5A = any of stat6, stat5b(1-794), STAT5A
  IFNL1:p-Y343-Y517-IFNLR1:p-JAK1:IL10RB:p-TYK2:STAT1,STAT2, STAT3, STAT4, STAT5 = complex of IFNL1:p-Y343-Y517-IFNLR1:p-JAK1:IL10RB:p-TYK2, STAT1, STAT2, STAT3, STAT4, STAT5
Evidence (PubMed): 18830264, 15166220, 17361203, 23258595
Next: step 12

Step 12: STAT1 is phosphorylated after IL29-IL29 receptor interaction
Reaction: IFNL1:p-Y343-Y517-IFNLR1:p-JAK1:IL10RB:p-TYK2:STAT1,STAT2, STAT3, STAT4, STAT5 [plasma membrane] + 2 ATP [cytosol] => IFNL1:p-Y343-Y517-IFNLR1:p-JAK1:IL10RB:p-TYK2:p-STAT1, p-Y-STAT2, p-STAT3 [plasma membrane] + 2 ADP [cytosol]
Catalyst: IFNL1:p-Y343-Y517-IFNLR1:p-JAK1:IL10RB:p-TYK2:STAT1,STAT2, STAT3, STAT4, STAT5 [plasma membrane], transmembrane receptor protein tyrosine kinase activity (EC 2.7.10.1)
Where:
  IFNL1:p-Y343-Y517-IFNLR1:p-JAK1:IL10RB:p-TYK2:p-STAT1, p-Y-STAT2, p-STAT3 = complex of IFNL1:p-Y343-Y517-IFNLR1:p-JAK1:IL10RB:p-TYK2, p-STAT1, p-Y-STAT2, p-STAT3, p-STAT4,p-STAT5
  p-STAT1, p-Y-STAT2, p-STAT3, p-STAT4,p-STAT5 = any of phospho-stat1a(2-750) {phosphorylated residue}, p-Y-STAT2, p-STAT4, p-Y694-STAT5A, p-STAT5B
  p-Y-STAT2: with O4'-phospho-L-tyrosine
  p-STAT4: with phosphorylated residue
  p-Y694-STAT5A, p-STAT5B = any of Homologues of p-Y694-STAT5A, phospho-stat5a(1-787) {phosphorylated residue}
  Homologues of p-Y694-STAT5A = any of phospho-stat6(1-794) {O4'-phospho-L-tyrosine at 694}, phospho-stat5b(1-794) {O4'-phospho-L-tyrosine at 694}, phospho-stat5a(1-794) {O4'-phospho-L-tyrosine at 694}
Evidence (PubMed): 18830264, 15166220
Next: step 13

Step 13: phosphorylated STAT1 dissociates from IL29-IL29 receptor complex
Reaction: IFNL1:p-Y343-Y517-IFNLR1:p-JAK1:IL10RB:p-TYK2:p-STAT1, p-Y-STAT2, p-STAT3 [plasma membrane] => IFNL1:p-Y343-Y517-IFNLR1:p-JAK1:IL10RB:p-TYK2 [plasma membrane] + p-STAT1, p-Y-STAT2, p-STAT3, p-STAT4,p-STAT5 [cytosol]
Evidence (PubMed): 18830264, 23875025, 15166220, 24743778, 14764663, 12626585
Next: step 18

Step 14: JAK1 in IL24:IL20RA:JAK1:IL20RB is phosphorylated
Reaction: IL24:IL20RA:JAK1:IL20RB [plasma membrane] + ATP [cytosol] => IL24:IL20RA:p-Y1034,Y1035-JAK1:IL20RB [plasma membrane] + ADP [cytosol]
Catalyst: IL24:IL20RA:JAK1:IL20RB [plasma membrane], transmembrane receptor protein tyrosine kinase activity (EC 2.7.10.1)
Where:
  IL24:IL20RA:JAK1:IL20RB = complex of IL24 (il20), IL20RA:JAK1:IL20RB
  IL20RA:JAK1:IL20RB = complex of IL20RA:JAK1, Ghost homologue of IL20RB
  IL24:IL20RA:p-Y1034,Y1035-JAK1:IL20RB = complex of IL20RA:p-Y1034,Y1035-JAK1:IL20RB, IL24 (il20)
  IL20RA:p-Y1034,Y1035-JAK1:IL20RB = complex of Ghost homologue of IL20RB, IL20RA:p-Y1034,Y1035-JAK1
Evidence (PubMed): 15667561, 11564763, 11706020, 19535621
Next: step 15

Step 15: IL24:p-IL20RA:p-JAK1:IL20RB binds STAT1,STAT3
Reaction: IL24:IL20RA:p-Y1034,Y1035-JAK1:IL20RB [plasma membrane] + stat1a(2-750) [cytosol] => IL24:IL20RA:p-JAK1:IL20RB:STAT1,STAT3 [plasma membrane]
Where:
  IL24:IL20RA:p-JAK1:IL20RB:STAT1,STAT3 = complex of IL24:IL20RA:p-Y1034,Y1035-JAK1:IL20RB, stat1a(2-750)
Evidence (PubMed): 23468528, 8910398, 11706020, 12351624, 18941194, 19535621
Next: step 16

Step 16: STAT3 is phosphorylated in IL24:IL24 receptor complex
Reaction: IL24:IL20RA:p-JAK1:IL20RB:STAT1,STAT3 [plasma membrane] + 2 ATP [cytosol] => 2 ADP [cytosol] + IL24:IL20RA:p-Y1022,Y1023-JAK1:IL20RB:p-STAT1,p-STAT3 [plasma membrane]
Catalyst: IL24:IL20RA:p-JAK1:IL20RB:STAT1,STAT3 [plasma membrane], transmembrane receptor protein tyrosine kinase activity (EC 2.7.10.1)
Where:
  IL24:IL20RA:p-Y1022,Y1023-JAK1:IL20RB:p-STAT1,p-STAT3 = complex of IL24:IL20RA:p-Y1034,Y1035-JAK1:IL20RB, phospho-stat1a(2-750) {phosphorylated residue}
Evidence (PubMed): 11706020, 12351624, 18941194, 19535621
Next: step 17

Step 17: p-STAT3 dissociates from IL24:IL24 receptor complex
Reaction: IL24:IL20RA:p-Y1022,Y1023-JAK1:IL20RB:p-STAT1,p-STAT3 [plasma membrane] => IL24:IL20RA:p-Y1034,Y1035-JAK1:IL20RB [plasma membrane] + phospho-stat1a(2-750) {phosphorylated residue} [cytosol]
Evidence (PubMed): 11706020, 12351624, 12626585
Next: step 18

Step 18: p-STAT1 dimerizes
Reaction: 2 phospho-stat1a(2-750) {phosphorylated residue} => 2 x p-STAT1
Compartment: cytosol
Where:
  2 x p-STAT1 = complex of 2 phospho-stat1a(2-750) {phosphorylated residue}
Evidence (PubMed): 8830676, 12351624
Next: step 19

Step 19: stat1 translocates from the cytosol to the nucleoplasm
Reaction: 2 x p-STAT1 [cytosol] => 2 x p-STAT1 [nucleoplasm]
Evidence (PubMed): 9287210, 12351624

Step 20: IL22:IL22RA1:JAK1:IL10RB:TYK2 phosphorylates JAK1,TYK2
Reaction: IL22:IL22RA1:JAK1:IL10RB:TYK2 [plasma membrane] + 2 ATP [cytosol] => IL22:IL22RA1:p-JAK1:IL10RB:p-TYK2 [plasma membrane] + 2 ADP [cytosol]
Catalyst: IL22:IL22RA1:JAK1:IL10RB:TYK2 [plasma membrane], transmembrane receptor protein tyrosine kinase activity (EC 2.7.10.1)
Where:
  IL22:IL22RA1:JAK1:IL10RB:TYK2 = complex of IL22:IL22RA1:JAK1, IL10RB:TYK2
  IL22:IL22RA1:JAK1 = complex of IL22RA1:JAK1, Ghost homologue of IL22
  IL22RA1:JAK1 = complex of il22ra2(16-574), JAK1
  IL22:IL22RA1:p-JAK1:IL10RB:p-TYK2 = complex of IL22RA1:p-JAK1, IL10RB:p-TYK2, Ghost homologue of IL22
  IL22RA1:p-JAK1 = complex of il22ra2(16-574), p-JAK1 (jak1)
Evidence (PubMed): 12087100, 24378801
Next: step 21

Step 21: IL22:IL22RA1:p-JAK1:IL10RB:p-TYK2 phosphorylates IL22RA
Reaction: IL22:IL22RA1:p-JAK1:IL10RB:p-TYK2 [plasma membrane] + 2 ATP [cytosol] => 2 ADP [cytosol] + IL22:p-Y251,p-Y301-IL22RA1:p-JAK1:IL10RB:p-TYK2 [plasma membrane]
Catalyst: IL22:IL22RA1:p-JAK1:IL10RB:p-TYK2 [plasma membrane], transmembrane receptor protein tyrosine kinase activity (EC 2.7.10.1)
Where:
  IL22:p-Y251,p-Y301-IL22RA1:p-JAK1:IL10RB:p-TYK2 = complex of p-Y-251,p-Y301-IL22RA1:p-JAK1, IL10RB:p-TYK2, Ghost homologue of IL22
  p-Y-251,p-Y301-IL22RA1:p-JAK1 = complex of phospho-il22ra2(16-574) {O4'-phospho-L-tyrosine at 251, O4'-phospho-L-tyrosine at 301}, p-JAK1 (jak1)
Evidence (PubMed): 20671117

Step 22: IL20:IL20RA:JAK1:IL20RB binds JAK2,JAK3
Reaction: JAK2, JAK3 [cytosol] + IL20:IL20RA:JAK1:IL20RB [plasma membrane] => IL20:IL20RA:JAK1:IL20RB:JAK2,JAK3 [plasma membrane]
Where:
  JAK2, JAK3 = any of JAK2 (jak2b), JAK3
  IL20:IL20RA:JAK1:IL20RB = complex of IL20, IL20RA:JAK1:IL20RB
  IL20:IL20RA:JAK1:IL20RB:JAK2,JAK3 = complex of JAK2, JAK3, IL20:IL20RA:JAK1:IL20RB
Evidence (PubMed): 17878297, 22962576
Next: step 23

Step 23: JAK2, JAK3 are phsophorylated after IL20 stimulus
Reaction: IL20:IL20RA:JAK1:IL20RB:JAK2,JAK3 [plasma membrane] + 2 ATP [cytosol] => IL20:IL20RA:JAK1:IL20RB:p-Y1007,Y1008-JAK2,p-JAK3 [plasma membrane] + 2 ADP [cytosol]
Catalyst: IL20:IL20RA:JAK1:IL20RB:JAK2,JAK3 [plasma membrane], transmembrane receptor protein tyrosine kinase activity (EC 2.7.10.1)
Where:
  IL20:IL20RA:JAK1:IL20RB:p-Y1007,Y1008-JAK2,p-JAK3 = complex of p-Y1007,Y1008-JAK2,p-JAK3, IL20:IL20RA:JAK1:IL20RB
  p-Y1007,Y1008-JAK2,p-JAK3 = any of p-Y1007,Y1008-JAK2 (jak2b), p-JAK3 (jak3)
  p-Y1007,Y1008-JAK2 (jak2b): with O4'-phospho-L-tyrosine at 1007, O4'-phospho-L-tyrosine at 1008
  p-JAK3 (jak3): with phosphorylated residue
Evidence (PubMed): 17878297, 22962576

Step 24: IL19:IL20RA:JAK1:IL20RB phosphorylates JAK1
Reaction: IL19:IL20RA:JAK1:IL20RB [plasma membrane] + ATP [cytosol] => IL19:IL20RA:p-JAK1:IL20RB [plasma membrane] + ADP [cytosol]
Catalyst: IL19:IL20RA:JAK1:IL20RB [plasma membrane], transmembrane receptor protein tyrosine kinase activity (EC 2.7.10.1)
Where:
  IL19:IL20RA:JAK1:IL20RB = complex of IL20RA:JAK1:IL20RB, IL19 (il20)
  IL19:IL20RA:p-JAK1:IL20RB = complex of Ghost homologue of IL20RB, IL20RA:p-JAK1, IL19 (il20)
  IL20RA:p-JAK1 = complex of IL20RA, p-JAK1 (jak1)
Evidence (PubMed): 11564763, 11706020, 19535621

Step 25: IL22RA1 binds JAK1
Reaction: JAK1 [cytosol] + il22ra2(16-574) [plasma membrane] => IL22RA1:JAK1 [plasma membrane]
Evidence (PubMed): 27133025

Step 26: IL24:IL22RA1:JAK1:IL20RB phosphorylates JAK1
Reaction: IL24:IL22RA1:JAK1:IL20RB [plasma membrane] + ATP [cytosol] => IL24:IL22RA1:p-JAK1:IL20RB [plasma membrane] + ADP [cytosol]
Catalyst: IL24:IL22RA1:JAK1:IL20RB [plasma membrane], transmembrane receptor protein tyrosine kinase activity (EC 2.7.10.1)
Where:
  IL24:IL22RA1:JAK1:IL20RB = complex of IL24 (il20), IL22RA1:JAK1:IL20RB
  IL22RA1:JAK1:IL20RB = complex of Ghost homologue of IL20RB, IL22RA1:JAK1
  IL24:IL22RA1:p-JAK1:IL20RB = complex of IL22RA1:p-JAK1, Ghost homologue of IL20RB, IL24 (il20)
Evidence (PubMed): 11564763, 11706020, 12351624, 27133025, 19535621

Step 27: JAK1 binds IFNLR1
Reaction: JAK1 [cytosol] + Homologues of IFNLR1 [plasma membrane] => IFNLR1:JAK1 [plasma membrane]
Evidence (PubMed): 28458652

Genes (24): A0A8M1N7Q2, A0A8M3AQW8, crfb1, crfb12, crfb4, ifngr1, ifngr1l, ifngr2, ifnlr1, il10, il10ra, il20, il20ra, il20rb, il22ra2, jak1, jak2b, jak3, stat1a, stat2, stat4, stat5a, stat5b, stat6